Transport reactions in the metabolic network seed_Seed160488_1 of Pseudomonas putida (strain ATCC 47054 / DSM 6125 / CFBP 8728 / NCIMB 11950 / KT2440) (part 2 of 2)

- coupling factors (F0, F1 and CF1) (rxn10042): 4 H(+) (translocated) [extracellular region] + ADP [cytoplasm] + H(+) [cytoplasm] + phosphate [cytoplasm] <=> 4 H(+) (translocated) [cytoplasm] + ATP [cytoplasm] + H2O [cytoplasm]. Genes: peg.5342 and peg.5343 and peg.5344 and peg.5345 and peg.5346 and peg.5347 and peg.5348 and peg.5349 and peg.5350. EC 7.1.2.2
- butanesulfonate transport via ABC system (rxn05512): ATP [cytoplasm] + butane-1-sulfonate [extracellular region] + H2O [cytoplasm] => ADP [cytoplasm] + H(+) [cytoplasm] + butane-1-sulfonate [cytoplasm] + phosphate [cytoplasm]. Genes: peg.207 or (peg.235 and peg.237 and peg.238)
- oligopeptide-transporting ATPase (rxn05544): ATP [cytoplasm] + L-alanyl-L-leucine [extracellular region] + H2O [cytoplasm] => ADP [cytoplasm] + H(+) [cytoplasm] + L-alanyl-L-leucine [cytoplasm] + phosphate [cytoplasm]. Genes: peg.4096 or peg.5214 or (peg.869 and peg.870 and peg.871 and peg.872 and peg.873 and peg.875 and peg.876). EC 3.6.3.23
- monosaccharide-transporting ATPase (rxn05549): ATP [cytoplasm] + 2-deoxy-D-ribose [extracellular region] + H2O [cytoplasm] => ADP [cytoplasm] + 2-deoxy-D-ribose [cytoplasm] + H(+) [cytoplasm] + phosphate [cytoplasm]. Genes: peg.2432 and peg.2433 and peg.2434 and peg.2437. EC 3.6.3.17
- D-fructose transport via PEP:Pyr PTS (rxn05560): D-fructose [extracellular region] + phosphoenolpyruvate [cytoplasm] <=> beta-D-fructose 1-phosphate [cytoplasm] + pyruvate [cytoplasm]. Genes: peg.784 and peg.786 and peg.939
- Fumarate transport via proton symport (2 H) (rxn10152): 2 H(+) (translocated) [extracellular region] + fumarate [extracellular region] <=> 2 H(+) (translocated) [cytoplasm] + fumarate [cytoplasm]. Genes: peg.1178
- D-glucosamine transport via PEP:Pyr PTS (rxn05569): alpha-D-glucosamine 6-phosphate [cytoplasm] + pyruvate [cytoplasm] <=> beta-D-glucosamine [extracellular region] + H(+) [cytoplasm] + phosphoenolpyruvate [cytoplasm]. Genes: peg.784 and peg.939
- D-glucose transport via PEP:Pyr PTS (rxn05226): D-glucose 6-phosphate [cytoplasm] + pyruvate [cytoplasm] <=> D-glucose [extracellular region] + phosphoenolpyruvate [cytoplasm]. Genes: peg.784 and peg.939
- maltose transport via PEP:Pyr PTS (rxn05607): alpha-maltose 6'-phosphate [cytoplasm] + pyruvate [cytoplasm] <=> D-maltose [extracellular region] + phosphoenolpyruvate [cytoplasm]. Genes: peg.784 and peg.939
- trehalose transport via PEP:Pyr PTS (rxn02005): alpha,alpha-trehalose [extracellular region] + phosphoenolpyruvate [cytoplasm] <=> alpha,alpha-trehalose 6-phosphate [cytoplasm] + pyruvate [cytoplasm]. Genes: peg.784 and peg.939. EC 2.7.1.69
- N-Acetyl-D-glucosamine transport via PEP:Pyr PTS (rxn05485): N-acetyl-D-glucosamine [extracellular region] + phosphoenolpyruvate [cytoplasm] <=> N-acetyl-beta-D-glucosamine 6-phosphate [cytoplasm] + pyruvate [cytoplasm]. Genes: peg.784 and peg.939
- N-acetyl-D-mannosamine transport via PTS (rxn10183): N-acetyl-D-mannosamine [extracellular region] + 2 H(+) [cytoplasm] + phosphoenolpyruvate [cytoplasm] <=> N-acetyl-D-mannosamine 6-phosphate [cytoplasm] + pyruvate [cytoplasm]. Genes: peg.784 and peg.939
- TRANS-RXNBWI-115572.ce.maizeexp.HYPOXANTHINE_HYPOXANTHINE (rxn05201): H(+) (translocated) [extracellular region] + hypoxanthine [extracellular region] <=> H(+) (translocated) [cytoplasm] + hypoxanthine [cytoplasm]. Genes: peg.4230 or peg.4592
- (rxn10184): D-sorbitol 6-phosphate [cytoplasm] + pyruvate [cytoplasm] <=> D-sorbitol [extracellular region] + phosphoenolpyruvate [cytoplasm]. Genes: peg.784 and peg.939
- Na+/glutamate symport (rxn05298): Na(+) [extracellular region] + L-glutamate [extracellular region] <=> Na(+) [cytoplasm] + L-glutamate [cytoplasm]. Genes: peg.987
- nonpolar-amino-acid-transporting ATPase (rxn05179): L-isoleucine [extracellular region] + ATP [cytoplasm] + H2O [cytoplasm] => ADP [cytoplasm] + L-isoleucine [cytoplasm] + H(+) [cytoplasm] + phosphate [cytoplasm]. Genes: peg.4798 and peg.4799 and peg.4800 and peg.4801 and peg.4802. EC 3.6.3.22
- L-lysine transport out via proton antiport reversible (rxn05305): H(+) (translocated) [extracellular region] + L-lysine [cytoplasm] <=> H(+) (translocated) [cytoplasm] + L-lysine [extracellular region]. Genes: 45 alternative complexes formed from peg.1238, peg.2407, peg.3042, peg.3374, peg.3406, peg.907, peg.197, peg.2150, peg.2367, peg.2995, peg.2999, peg.3532, peg.3591, peg.3618, peg.3619
- Malate transport via proton symport (2 H) (rxn10153): 2 H(+) (translocated) [extracellular region] + (S)-malate [extracellular region] <=> 2 H(+) (translocated) [cytoplasm] + (S)-malate [cytoplasm]. Genes: peg.1178
- TRANS-RXNBWI-115637.ce.maizeexp.TYR_TYR (rxn05301): H(+) (translocated) [extracellular region] + L-tyrosine [extracellular region] <=> H(+) (translocated) [cytoplasm] + L-tyrosine [cytoplasm]. Genes: peg.918 or peg.4436
- Uracil permease (rxn05197): H(+) (translocated) [extracellular region] + Uracil [extracellular region] <=> H(+) (translocated) [cytoplasm] + Uracil [cytoplasm]. Genes: peg.736 or (peg.3607 and peg.700) or (peg.3621 and peg.700)
- D-glucuronate transport via proton symport, reversible (rxn05574): H(+) (translocated) [extracellular region] + D-glucuronate [extracellular region] <=> H(+) (translocated) [cytoplasm] + D-glucuronate [cytoplasm]. Genes: peg.1697 or peg.2578
- Gly-Leu ABC transporters (rxn12849): glycyl-L-leucine [extracellular region] + ATP [cytoplasm] + H2O [cytoplasm] => ADP [cytoplasm] + glycyl-L-leucine [cytoplasm] + H(+) [cytoplasm] + phosphate [cytoplasm]. Genes: peg.4096 or peg.5214 or (peg.869 and peg.870 and peg.871 and peg.872 and peg.873 and peg.875 and peg.876)
- L-methionine S-oxide transport via ABC system (rxn05613): L-methionine S-oxide [extracellular region] + ATP [cytoplasm] + H2O [cytoplasm] => ADP [cytoplasm] + L-methionine S-oxide [cytoplasm] + H(+) [cytoplasm] + phosphate [cytoplasm]. Genes: peg.5096
- D-glucarate transport via proton symport, reversible (rxn05572): H(+) (translocated) [extracellular region] + D-glucarate [extracellular region] <=> H(+) (translocated) [cytoplasm] + D-glucarate [cytoplasm]. Genes: peg.2811 or peg.3566
- sucrose transport via PEP:Pyr PTS (rxn05655): sucrose [extracellular region] + phosphoenolpyruvate [cytoplasm] <=> sucrose 6(F)-phosphate [cytoplasm] + pyruvate [cytoplasm]. Genes: peg.784 and peg.939
- TRANS-RXNBWI-115637.ce.maizeexp.TRP_TRP (rxn05663): H(+) (translocated) [extracellular region] + L-tryptophan [extracellular region] <=> H(+) (translocated) [cytoplasm] + L-tryptophan [cytoplasm]. Genes: peg.918 or peg.4436
- D-galactarte transport via proton symport, reversible (rxn05565): H(+) (translocated) [extracellular region] + galactarate [extracellular region] <=> H(+) (translocated) [cytoplasm] + galactarate [cytoplasm]. Genes: peg.2811 or peg.3566
- ATP phosphohydrolase (vitamin B12-importing) (rxn10147): Cbl [extracellular region] + ATP [cytoplasm] + H2O [cytoplasm] => ADP [cytoplasm] + Cbl [cytoplasm] + H(+) [cytoplasm] + phosphate [cytoplasm]. Genes: peg.3302. EC 3.6.3.33
- ATP phosphohydrolase (vitamin B12-importing) (rxn05515): Vitamin B12r [extracellular region] + ATP [cytoplasm] + H2O [cytoplasm] => ADP [cytoplasm] + Vitamin B12r [cytoplasm] + H(+) [cytoplasm] + phosphate [cytoplasm]. Genes: peg.517. EC 3.6.3.33
- nonpolar-amino-acid-transporting ATPase (rxn05161): L-leucine [extracellular region] + ATP [cytoplasm] + H2O [cytoplasm] => ADP [cytoplasm] + L-leucine [cytoplasm] + H(+) [cytoplasm] + phosphate [cytoplasm]. Genes: peg.4798 and peg.4799 and peg.4800 and peg.4801 and peg.4802. EC 3.6.3.22
- TRANS-RXNBWI-115637.ce.maizeexp.LEU_LEU (rxn05243): H(+) (translocated) [extracellular region] + L-leucine [extracellular region] <=> H(+) (translocated) [cytoplasm] + L-leucine [cytoplasm]. Genes: peg.4131
- allantoin transport in via proton symport (rxn05682): H(+) (translocated) [extracellular region] + allantoin [extracellular region] <=> H(+) (translocated) [cytoplasm] + allantoin [cytoplasm]. Genes: (peg.3607 and peg.700) or (peg.3621 and peg.700)
- ATP phosphohydrolase (polar-amino-acid-importing) (rxn05152): L-aspartate [extracellular region] + ATP [cytoplasm] + H2O [cytoplasm] => ADP [cytoplasm] + L-aspartate [cytoplasm] + H(+) [cytoplasm] + phosphate [cytoplasm]. Genes: peg.1059 and peg.1060 and peg.1061 and peg.1062. EC 3.6.3.21
- Choline transport protein (rxn09692): H(+) (translocated) [extracellular region] + choline [extracellular region] => H(+) (translocated) [cytoplasm] + choline [cytoplasm]. Genes: peg.4992 or peg.227 or peg.3917
- cytochrome oxidase bd (menaquinol-8: 2 protons) (rxn10806): 4 H(+) (translocated) [cytoplasm] + 2 menaquinol-8 [cytoplasm] + O2 [cytoplasm] => 4 H(+) (translocated) [extracellular region] + 2 menaquinone-8 [cytoplasm] + 2 H2O [cytoplasm]. Genes: (peg.1307 and peg.1308) or peg.4140 or (peg.803 and peg.804 and peg.805 and peg.806)
- oligopeptide-transporting ATPase (rxn05533): L-alanyl-L-aspartate [extracellular region] + ATP [cytoplasm] + H2O [cytoplasm] => ADP [cytoplasm] + L-alanyl-L-aspartate [cytoplasm] + H(+) [cytoplasm] + phosphate [cytoplasm]. Genes: peg.4096 or peg.5214 or (peg.869 and peg.870 and peg.871 and peg.872 and peg.873 and peg.875 and peg.876). EC 3.6.3.23
- oligopeptide-transporting ATPase (rxn05535): ATP [cytoplasm] + glycyl-L-methionine [extracellular region] + H2O [cytoplasm] => ADP [cytoplasm] + glycyl-L-methionine [cytoplasm] + H(+) [cytoplasm] + phosphate [cytoplasm]. Genes: peg.4096 or peg.5214 or (peg.869 and peg.870 and peg.871 and peg.872 and peg.873 and peg.875 and peg.876). EC 3.6.3.23
- oligopeptide-transporting ATPase (rxn05540): ATP [cytoplasm] + L-alanyl-L-glutamine [extracellular region] + H2O [cytoplasm] => ADP [cytoplasm] + L-alanyl-L-glutamine [cytoplasm] + H(+) [cytoplasm] + phosphate [cytoplasm]. Genes: peg.4096 or peg.5214 or (peg.869 and peg.870 and peg.871 and peg.872 and peg.873 and peg.875 and peg.876). EC 3.6.3.23
- oligopeptide-transporting ATPase (rxn05542): L-alanylglycine [extracellular region] + ATP [cytoplasm] + H2O [cytoplasm] => ADP [cytoplasm] + L-alanylglycine [cytoplasm] + H(+) [cytoplasm] + phosphate [cytoplasm]. Genes: peg.4096 or peg.5214 or (peg.869 and peg.870 and peg.871 and peg.872 and peg.873 and peg.875 and peg.876). EC 3.6.3.23
- oligopeptide-transporting ATPase (rxn05547): ATP [cytoplasm] + glycyl-L-glutamine [extracellular region] + H2O [cytoplasm] => ADP [cytoplasm] + glycyl-L-glutamine [cytoplasm] + H(+) [cytoplasm] + phosphate [cytoplasm]. Genes: peg.4096 or peg.5214 or (peg.869 and peg.870 and peg.871 and peg.872 and peg.873 and peg.875 and peg.876). EC 3.6.3.23
- (rxn10121): 2 H(+) (translocated) [extracellular region] + nitrite [cytoplasm] + menaquinone-8 [cytoplasm] + H2O [cytoplasm] <=> 2 H(+) (translocated) [cytoplasm] + menaquinol-8 [cytoplasm] + nitrate [cytoplasm]. Genes: peg.1690 and peg.1692
- Proline-specific permease (rxn05564): H(+) (translocated) [extracellular region] + 4-aminobutanoate [extracellular region] <=> H(+) (translocated) [cytoplasm] + 4-aminobutanoate [cytoplasm]. Genes: peg.2885
- acetoacetate transport via proton symport (rxn05484): H(+) (translocated) [extracellular region] + acetoacetate [extracellular region] <=> H(+) (translocated) [cytoplasm] + acetoacetate [cytoplasm]. Genes: peg.3098
- arginine/ornithine antiporter (rxn10131): L-arginine [extracellular region] + L-ornithine [cytoplasm] <=> L-arginine [cytoplasm] + L-ornithine [extracellular region]. Genes: peg.993 and peg.994
- ATP phosphohydrolase (polar-amino-acid-importing) (rxn05154): ATP [cytoplasm] + L-arginine [extracellular region] + H2O [cytoplasm] => ADP [cytoplasm] + H(+) [cytoplasm] + L-arginine [cytoplasm] + phosphate [cytoplasm]. Genes: peg.278. EC 7.4.2.1
- TRANS-RXNBWI-115637.ce.maizeexp.L-ASPARTATE_L-ASPARTATE (rxn05217): H(+) (translocated) [extracellular region] + L-aspartate [extracellular region] <=> H(+) (translocated) [cytoplasm] + L-aspartate [cytoplasm]. Genes: peg.137
- Butyrate transport via proton symport, reversible (rxn05683): H(+) (translocated) [extracellular region] + butanoate [extracellular region] <=> H(+) (translocated) [cytoplasm] + butanoate [cytoplasm]. Genes: peg.3098
- calcium transport via ABC system (rxn10447): Ca(2+) [extracellular region] + ATP [cytoplasm] + H2O [cytoplasm] => ADP [cytoplasm] + Ca(2+) [cytoplasm] + H(+) [cytoplasm] + phosphate [cytoplasm]. EC 3.6.3.8
- Cadmium-translocating P-type ATPase (rxn05516): ATP [cytoplasm] + Cd(2+) [cytoplasm] + H2O [cytoplasm] => ADP [cytoplasm] + H(+) [cytoplasm] + Cd(2+) [extracellular region] + phosphate [cytoplasm]. Genes: peg.41 or peg.579 or peg.5070 or peg.5533. EC 7.2.2.21
- cadminum transport out via antiport (rxn05517): H(+) (translocated) [extracellular region] + Cd(2+) [cytoplasm] + K(+) [extracellular region] <=> H(+) (translocated) [cytoplasm] + Cd(2+) [extracellular region] + K(+) [cytoplasm]. Genes: peg.26
- oligopeptide-transporting ATPase (rxn05539): L-cysteinylglycine [extracellular region] + ATP [cytoplasm] + H2O [cytoplasm] => ADP [cytoplasm] + L-cysteinylglycine [cytoplasm] + H(+) [cytoplasm] + phosphate [cytoplasm]. Genes: peg.4096 or peg.5214 or (peg.869 and peg.870 and peg.871 and peg.872 and peg.873 and peg.875 and peg.876). EC 3.6.3.23
- Transport of citrate, extracellular (rxn05211): H(+) (translocated) [cytoplasm] + citrate [cytoplasm] => H(+) (translocated) [extracellular region] + citrate [extracellular region]. Genes: peg.147 and peg.2037
- TRANS-RXN-139.ce (rxn10473): chloride [extracellular region] <=> chloride [cytoplasm]
- CO2 transporter via diffusion (rxn05467): CO2 [extracellular region] <=> CO2 [cytoplasm]
- RXNBWI-115367.ce (rxn05166): ATP [cytoplasm] + Co(2+) [extracellular region] + H2O [cytoplasm] => ADP [cytoplasm] + H(+) [cytoplasm] + Co(2+) [cytoplasm] + phosphate [cytoplasm]
- TRANS-RXN-199.ce (rxn05527): H(+) (translocated) [extracellular region] + cytosine [extracellular region] <=> H(+) (translocated) [cytoplasm] + cytosine [cytoplasm]. Genes: peg.3161 or (peg.3607 and peg.700) or (peg.3621 and peg.700)
- Copper-transporting ATPase (rxn05528): ATP [cytoplasm] + Cu(2+) [cytoplasm] + H2O [cytoplasm] => ADP [cytoplasm] + H(+) [cytoplasm] + Cu(2+) [extracellular region] + phosphate [cytoplasm]. Genes: peg.41 or peg.579 or peg.5070 or peg.4207 or (peg.5532 and peg.5533). EC 7.2.2.9
- Copper transport via ABC system (rxn10481): ATP [cytoplasm] + Cu(2+) [extracellular region] + H2O [cytoplasm] => ADP [cytoplasm] + H(+) [cytoplasm] + Cu(2+) [cytoplasm] + phosphate [cytoplasm]. Genes: peg.41 or peg.579 or peg.5070 or peg.4207 or (peg.5532 and peg.5533). EC 3.6.3.4
- cytochrome oxidase bo3 (ubiquinol-8: 2.5 protons) (rxn10113): 5 H(+) (translocated) [cytoplasm] + 2 ubiquinol-8 [cytoplasm] + O2 [cytoplasm] => 5 H(+) (translocated) [extracellular region] + 2 ubiquinone-8 [cytoplasm] + 2 H2O [cytoplasm]. Genes: (peg.1307 and peg.1308) or peg.4140 or (peg.803 and peg.804 and peg.805 and peg.806)
- D-alanine transport via proton symport (rxn05494): H(+) (translocated) [extracellular region] + D-alanine [extracellular region] <=> H(+) (translocated) [cytoplasm] + D-alanine [cytoplasm]. Genes: peg.4775
- Dipeptide transport via ABC system (gly-glu) (rxn05534): ATP [cytoplasm] + Gly glu L [extracellular region] + H2O [cytoplasm] => ADP [cytoplasm] + H(+) [cytoplasm] + Gly glu L [cytoplasm] + phosphate [cytoplasm]. Genes: peg.4096 or peg.5214 or (peg.869 and peg.870 and peg.871 and peg.872 and peg.873 and peg.875 and peg.876)
- Dipeptide transport via ABC system (met-ala) (rxn05536): ATP [cytoplasm] + Met L ala L [extracellular region] + H2O [cytoplasm] => ADP [cytoplasm] + H(+) [cytoplasm] + Met L ala L [cytoplasm] + phosphate [cytoplasm]. Genes: peg.4096 or peg.5214 or (peg.869 and peg.870 and peg.871 and peg.872 and peg.873 and peg.875 and peg.876)
- Dipeptide transport via ABC system (gly-pro-L) (rxn05538): ATP [cytoplasm] + Gly pro L [extracellular region] + H2O [cytoplasm] => ADP [cytoplasm] + H(+) [cytoplasm] + Gly pro L [cytoplasm] + phosphate [cytoplasm]. Genes: peg.4096 or peg.5214 or (peg.869 and peg.870 and peg.871 and peg.872 and peg.873 and peg.875 and peg.876)
- Dipeptide transport via ABC system (ala-glu) (rxn05541): ATP [cytoplasm] + Ala L glu L [extracellular region] + H2O [cytoplasm] => ADP [cytoplasm] + H(+) [cytoplasm] + Ala L glu L [cytoplasm] + phosphate [cytoplasm]. Genes: peg.4096 or peg.5214 or (peg.869 and peg.870 and peg.871 and peg.872 and peg.873 and peg.875 and peg.876)
- Dipeptide transport via ABC system (ala-thr) (rxn05545): ATP [cytoplasm] + Ala L Thr L [extracellular region] + H2O [cytoplasm] => ADP [cytoplasm] + H(+) [cytoplasm] + Ala L Thr L [cytoplasm] + phosphate [cytoplasm]. Genes: peg.4096 or peg.5214 or (peg.869 and peg.870 and peg.871 and peg.872 and peg.873 and peg.875 and peg.876)
- Dipeptide transport via ABC system (gly-asn) (rxn05546): ATP [cytoplasm] + Gly asn L [extracellular region] + H2O [cytoplasm] => ADP [cytoplasm] + H(+) [cytoplasm] + Gly asn L [cytoplasm] + phosphate [cytoplasm]. Genes: peg.4096 or peg.5214 or (peg.869 and peg.870 and peg.871 and peg.872 and peg.873 and peg.875 and peg.876)
- D-serine transport via proton symport (rxn05649): H(+) (translocated) [extracellular region] + D-serine [extracellular region] <=> H(+) (translocated) [cytoplasm] + D-serine [cytoplasm]. Genes: peg.4775
- ethanolamine transport in/out via proton symport (rxn05551): H(+) (translocated) [extracellular region] + ethanolamine [extracellular region] => H(+) (translocated) [cytoplasm] + ethanolamine [cytoplasm]. Genes: peg.537
- ethanesulfonate transport via ABC system (rxn05552): ATP [cytoplasm] + ethane-1-sulfonate [extracellular region] + H2O [cytoplasm] => ADP [cytoplasm] + H(+) [cytoplasm] + ethane-1-sulfonate [cytoplasm] + phosphate [cytoplasm]. Genes: peg.207 or (peg.235 and peg.237 and peg.238)
- TRANS-RXNBWI-115401.ce.maizeexp.OH_OH (rxn05319): H2O [cytoplasm] => H2O [extracellular region]
- formate dehydrogenase (quinone-8: 2 protons) (rxn10114): 2 H(+) (translocated) [cytoplasm] + ubiquinone-8 [cytoplasm] + H(+) [cytoplasm] + formate [cytoplasm] => 2 H(+) (translocated) [extracellular region] + ubiquinol-8 [cytoplasm] + CO2 [cytoplasm]. Genes: peg.485 and peg.486 and peg.5534. EC 1.2.2.1
- iron (II) transport via ABC system (rxn05555): ATP [cytoplasm] + Fe(2+) [extracellular region] + H2O [cytoplasm] => ADP [cytoplasm] + Fe(2+) [cytoplasm] + H(+) [cytoplasm] + phosphate [cytoplasm]
- ATP phosphohydrolase (ferric-ion-transporting) (rxn05195): ATP [cytoplasm] + Fe(3+) [extracellular region] + H2O [cytoplasm] => ADP [cytoplasm] + Fe(3+) [cytoplasm] + H(+) [cytoplasm] + phosphate [cytoplasm]. EC 7.2.2.7
- iron (III) dicitrate transport via ABC system (rxn05557): 2 citrate [extracellular region] + ATP [cytoplasm] + Fe(3+) [extracellular region] + H2O [cytoplasm] => 2 citrate [cytoplasm] + ADP [cytoplasm] + Fe(3+) [cytoplasm] + H(+) [cytoplasm] + phosphate [cytoplasm]. Genes: peg.4552 or peg.858
- Transport of dicarboxylates, extracellular (rxn05561): H(+) (translocated) [extracellular region] + fumarate [extracellular region] <=> H(+) (translocated) [cytoplasm] + fumarate [cytoplasm]. Genes: peg.1159 or peg.2036
